Organism: Cenchrus purpureus
Source: MapMan bin assignment (PLAZA 5.0)

Genes assigned to this bin (2):
- GWHGAORA022834
- GWHGAORA061793

MapMan bin: Protein homeostasis > protein quality control > smallHsp holdase chaperone activities > class-ER protein
Identifier: 19.1.8.12
Parent bin: Protein homeostasis > protein quality control > smallHsp holdase chaperone activities
